Gut microbiome atlas model msp_0830: genome-scale metabolic model of unclassified Rhodospirillaceae (metagenomic species pangenome msp_0830)
An automatically built model of a metagenomic species pangenome from the Human Gut Microbiome Atlas. It has no gene rules.

The model has 1241 reactions, 1278 metabolites and 0 genes. Metabolites by compartment: cytosol 1148, boundary 129, extracellularC 1.
The model file names no subsystems; reactions are grouped by the subsystem or pathway that their identifiers have in BiGG, VMH, KEGG or MetaCyc, so a group may be only a fragment of its pathway.

Subsystems (reactions, genes):
- Reactions with no subsystem: 404, 0
- Transport: 140, 0
- Exchange and demand reactions: 121, 0
- Purine metabolism: 51, 0
- Fatty acid biosynthesis: 43, 0
- Pyrimidine metabolism: 29, 0
- Metabolism of xenobiotics by cytochrome P450: 18, 0
- Aminoacyl-tRNA biosynthesis: 17, 0
- Cysteine and methionine metabolism: 16, 0
- Glycolysis / Gluconeogenesis: 15, 0
- Glutathione metabolism: 14, 0
- Lipopolysaccharide biosynthesis: 14, 0
- Terpenoid backbone biosynthesis: 13, 0
- Amino sugar and nucleotide sugar metabolism: 12, 0
- Fatty acid elongation: 12, 0
- Porphyrin and chlorophyll metabolism: 11, 0
- Glycerophospholipid metabolism: 11, 0
- One carbon pool by folate: 11, 0
- Nicotinate and nicotinamide metabolism: 10, 0
- Pentose phosphate pathway: 10, 0
- Phenylalanine, tyrosine and tryptophan biosynthesis: 9, 0
- Starch and sucrose metabolism: 9, 0
- Peptidoglycan biosynthesis: 9, 0
- Pyruvate metabolism: 8, 0
- Ubiquinone and other terpenoid-quinone biosynthesis: 8, 0
- Glycerolipid metabolism: 8, 0
- Lysine biosynthesis: 8, 0
- Glycine, serine and threonine metabolism: 7, 0
- Arginine and proline metabolism: 7, 0
- Pantothenate and CoA biosynthesis: 6, 0
- Streptomycin biosynthesis: 6, 0
- Thiamine metabolism: 6, 0
- Fructose and mannose metabolism: 6, 0
- Butanoate metabolism: 6, 0
- alpha-Linolenic acid metabolism: 6, 0
- Drug metabolism - other enzymes: 6, 0
- Alanine, aspartate and glutamate metabolism: 5, 0
- Propanoate metabolism: 5, 0
- Phenylalanine metabolism: 4, 0
- Valine, leucine and isoleucine degradation: 4, 0
- Valine, leucine and isoleucine biosynthesis: 4, 0
- Benzoate degradation: 4, 0
- Nitrogen metabolism: 3, 0
- Riboflavin metabolism: 3, 0
- Taurine and hypotaurine metabolism: 3, 0
- D-Glutamine and D-glutamate metabolism: 3, 0
- Pentose and glucuronate interconversions: 3, 0
- Galactose metabolism: 3, 0
- Citrate cycle (TCA cycle): 3, 0
- Glyoxylate and dicarboxylate metabolism: 3, 0
- beta-Alanine metabolism: 3, 0
- Histidine metabolism: 3, 0
- Inositol phosphate metabolism: 3, 0
- Aminobenzoate degradation: 3, 0
- Carotenoid biosynthesis: 3, 0
- Tyrosine metabolism: 3, 0
- Fatty Acid Degradation: 3, 0
- Sphingolipid metabolism: 3, 0
- Nitrotoluene degradation: 3, 0
- Geraniol degradation: 3, 0
- Vitamin B6 metabolism: 2, 0
- D-Alanine metabolism: 2, 0
- Sulfur metabolism: 2, 0
- Steroid biosynthesis: 2, 0
- Methane metabolism: 2, 0
- Carbon fixation in photosynthetic organisms: 2, 0
- Biotin metabolism: 2, 0
- Lysine degradation: 2, 0
- Folate biosynthesis: 2, 0
- Retinol metabolism: 2, 0
- Selenocompound metabolism: 2, 0
- Butirosin and neomycin biosynthesis: 2, 0
- Limonene and pinene degradation: 2, 0
- Naphthalene degradation: 2, 0
- tetrahydropteridine recycling: 2, 0
- Glycosphingolipid biosynthesis - ganglio series: 2, 0
- Chloroalkane and chloroalkene degradation: 2, 0
- (aminomethyl)phosphonate degradation: 1, 0
- superoxide radicals degradation: 1, 0
- glucose and glucose-1-phosphate degradation: 1, 0
- Synthesis and degradation of ketone bodies: 1, 0
- superpathway of (Kdo)2-lipid A biosynthesis: 1, 0
- succinoglycan biosynthesis: 1, 0
- sedoheptulose bisphosphate bypass: 1, 0
- L-lysine biosynthesis I: 1, 0
- C5-Branched dibasic acid metabolism: 1, 0
- superpathway of seleno-compound metabolism: 1, 0
- Steroid hormone biosynthesis: 1, 0
- D-Arginine and D-ornithine metabolism: 1, 0
- enterobacterial common antigen biosynthesis: 1, 0
- lactose degradation II: 1, 0
- Caprolactam degradation: 1, 0
- Chlorocyclohexane and chlorobenzene degradation: 1, 0
- Ethylbenzene degradation: 1, 0
- poly(ribitol phosphate) wall teichoic acid biosynthesis I (B. subtilis): 1, 0
- unsaturated, even numbered fatty acid beta-oxidation: 1, 0
- glycolysis V (Pyrococcus): 1, 0
- superpathway of ergosterol biosynthesis I: 1, 0
- Biosynthesis of ansamycins: 1, 0
- Bisphenol degradation: 1, 0
- colanic acid building blocks biosynthesis: 1, 0
- N-Glycan biosynthesis: 1, 0
- Ether lipid metabolism: 1, 0
- Penicillin and cephalosporin biosynthesis: 1, 0
- vancomycin resistance I: 1, 0
- Ascorbate and aldarate metabolism: 1, 0
- Biosynthesis of unsaturated fatty acids: 1, 0
- heptadecane biosynthesis: 1, 0
- 9-decynoate biosynthesis: 1, 0
- superpathway of fatty acid biosynthesis II (plant): 1, 0
- palmitate biosynthesis I (animals and fungi): 1, 0
- superpathway of phospholipid biosynthesis I (bacteria): 1, 0
- Drug metabolism - cytochrome P450: 1, 0
- Fluorobenzoate degradation: 1, 0
- Primary bile acid biosynthesis: 1, 0
- ATP biosynthesis: 1, 0
- L-leucine degradation I: 1, 0

Biomass reaction Biomass_Bacteria: 54.613 H2O + 59.98 ATP + 0.001787 NAD + 4.5e-05 NADH + 0.000335 NADPH + 0.000112 NADP + 0.000168 CoA + 0.01128 NH3 + 0.000223 FAD + 0.000223 Pyridoxal phosphate + 0.000223 S-Adenosyl-L-methionine + 0.000279 Acetyl-CoA + 0.2557 L-Glutamate + 0.000223 Heme + 0.003008 Mn2+ + 0.5953 Glycine + 0.003008 Zn2+ + 0.4991 L-Alanine + 0.2091 GTP + 0.3334 L-Lysine + 0.2342 L-Aspartate + 0.000223 GSH + 0.00376 Sulfate + 0.2874 L-Arginine + 0.1298 CTP + 0.2557 L-Glutamine + 0.2097 L-Serine + 0.000223 TPP + 0.003008 Cu2+ + 0.1493 L-Methionine + 0.1401 UTP + 0.004512 Ca2+ + 0.05523 L-Tryptophan + 0.18 L-Phenylalanine + 0.134 L-Tyrosine + 3.1e-05 Malonyl-CoA + 9.8e-05 Succinyl-CoA + 0.08899 L-Cysteine + 0.000223 Tetrahydrofolate + 0.004512 Cl- + 0.4378 L-Leucine + 0.02481 dATP + 0.03327 Putrescine + 0.0921 L-Histidine + 0.000223 5-10-Methylenetetrahydrofolate + 0.2148 L-Proline + 0.2342 L-Asparagine + 0.003008 Co2+ + 0.4119 L-Valine + 0.2465 L-Threonine + 0.000223 10-Formyltetrahydrofolate + 0.000223 Chorismate + 0.000223 Riboflavin + 0.02561 dGTP + 0.007519 Mg + 0.006744 Spermidine + 0.2823 L-Isoleucine + 0.000223 5-Methyltetrahydrofolate + 0.02561 dCTP + 0.02481 TTP + 0.000223 Siroheme + 5.5e-05 Bactoprenyl diphosphate + 0.006767 Fe2+ + 0.006767 fe3 + 0.001345 two linked disacharide tripeptide murein units (uncrosslinked, middle of chain) + 0.000605 two disacharide linked murein units, tripeptide crosslinked tetrapeptide (A2pm->D-ala) (middle of chain) + 0.005381 two linked disacharide tetrapeptide murein units (uncrosslinked, middle of chain) + 0.005448 two disacharide linked murein units, tetrapeptide corsslinked tetrapeptide (A2pm->D-ala) (middle of chain) + 0.000673 three disacharide linked murein units (tetrapeptide crosslinked tetrapeptide (A2pm->D-ala) & tetrapeptide corsslinked tetrapeptide (A2pm->D-ala)) (middle of chain) => 59.81 ADP + 58.8062 Phosphate + 0.7498 PPi + 59.81 H+ + Biomass